Pathway: Integrin signaling - Eumetopias jubatus (Steller sea lion)
KEGG pathway eju04518
Organism: Eumetopias jubatus (Steller sea lion) (Eukaryotes > Animals > Mammals > Carnivora)
The steps and any description are KEGG's general ones. This genome's genes are matched to them by orthology.

## Interactions and regulation (reference wiring, genes placed by orthology)
Key: -> activation, -| inhibition, => induced expression, =| repressed expression, --- binding, -+- dissociation, ..> indirect effect, -/- lost interaction, ... state change.
LAMC3 group (LAMC3, LAMB4, LAMA1, LAMA2, LAMA5, LAMA3, LAMA4, LAMB1, LAMB2, LAMB3, LAMC1, LAMC2) -> the complex of ITGB1 + ITGA3
VCAM1 -> the complex of ITGA9 + ITGB1
FN1 -> the complex of ITGB1 + ITGA5
FN1 -> the complex of ITGAV + ITGB1
COL1A1 group (COL1A1, COL1A2, COL2A1, COL4A1, COL4A2, COL4A5, COL4A6, COL4A3, COL4A4, COL6A2, COL6A1, COL6A6, COL6A5, COL6A3, COL9A3, COL9A1, COL9A2, 114225299 [COL2A], 114205549 [COL6A]) -> the complex of ITGB1 + ITGA1
LAMC3 group -> the complex of ITGB1 + ITGA1
COL1A1 group -> the complex of ITGA2/114203024 [ITGA2] + ITGB1
LAMC3 group -> the complex of ITGA2/114203024 [ITGA2] + ITGB1
CHAD -> the complex of ITGA2/114203024 [ITGA2] + ITGB1
RELN -> the complex of ITGB1 + ITGA3
COMP group (COMP, THBS3, THBS2, THBS4, THBS1) -> the complex of ITGB1 + ITGA3
LAMC3 group -> the complex of ITGB1 + ITGA6
SPP1 -> the complex of ITGA9 + ITGB1
TNC group (TNC, TNXB, TNN, TNR) -> the complex of ITGA9 + ITGB1
VCAM1 -> the complex of ITGB1 + ITGA4
ICAM4 -> the complex of ITGB1 + ITGA4
MADCAM1 -> the complex of ITGB1 + ITGA4
CDH1 -> the complex of ITGAE + ITGB7
ICAM1 group (ICAM1, ICAM2, ICAM3, ICAM4) -> the complex of ITGAL + ITGB2
C3 -> the complex of ITGAM + ITGB2
ICAM1/ICAM4 -> the complex of ITGAM + ITGB2
FGA/FGB/FGG -> the complex of ITGAM + ITGB2
FN1 -> the complex of ITGA8 + ITGB1
VTN -> the complex of ITGA8 + ITGB1
TNC group -> the complex of ITGA8 + ITGB1
DSPP -> the complex of ITGB1 + ITGA5
SPP1 -> the complex of ITGB1 + ITGA5
COMP group -> the complex of ITGB1 + ITGA5
SPP1 -> the complex of ITGAV + ITGB1
VTN -> the complex of ITGAV + ITGB1
VTN -> the complex of ITGAV + ITGB3
FN1 -> the complex of ITGAV + ITGB3
VWF -> the complex of ITGAV + ITGB3
SPP1 -> the complex of ITGAV + ITGB3
COL1A1 group -> the complex of ITGA10 + ITGB1
COL1A1 group -> the complex of ITGA11 + ITGB1
LAMC3 group -> the complex of ITGB1 + ITGA7
LAMC3 group -> the complex of ITGA6 + ITGB4
FN1 -> the complex of ITGA4 + ITGB7
FN1 -> the complex of ITGB1 + ITGA4
SPP1 -> the complex of ITGB1 + ITGA4
COMP group -> the complex of ITGB1 + ITGA4
MADCAM1 -> the complex of ITGA4 + ITGB7
VCAM1 -> the complex of ITGA4 + ITGB7
C3 -> the complex of 114214336 [ITGAX] + ITGB2
ICAM1/ICAM4 -> the complex of 114214336 [ITGAX] + ITGB2
FGA/FGB/FGG -> the complex of 114214336 [ITGAX] + ITGB2
ICAM3 -> the complex of ITGAD + ITGB2
VCAM1 -> the complex of ITGAD + ITGB2
FGA/FGB/FGG -> the complex of ITGAD + ITGB2
the complex of NPNT + FREM1/FREM2 + FRAS1 -> the complex of ITGA8 + ITGB1
FN1 -> the complex of ITGA2B + ITGB3
VWF -> the complex of ITGA2B + ITGB3
COMP group -> the complex of ITGA2B + ITGB3
FGA/FGB/FGG -> the complex of ITGA2B + ITGB3
COMP group -> the complex of ITGAV + ITGB3
VTN -> the complex of ITGAV + ITGB5
IBSP -> the complex of ITGAV + ITGB5
SPP1 -> the complex of ITGAV + ITGB5
DMP1 -> the complex of ITGAV + ITGB3
FGA/FGB/FGG -> the complex of ITGAV + ITGB3
TGFB1 -> the complex of ITGAV + ITGB5
SPP1 -> the complex of ITGA4 + ITGB7
FN1 -> the complex of ITGAD + ITGB2
VTN -> the complex of ITGA2B + ITGB3
FN1 -> the complex of ITGB6 + ITGAV
TNC group -> the complex of ITGB6 + ITGAV
FN1 -> the complex of ITGB8/114202732 [ITGB8] + ITGAV
DSPP -> the complex of ITGB6 + ITGAV
TGFB1 -> the complex of ITGB6 + ITGAV
TGFB1 -> the complex of ITGB8/114202732 [ITGB8] + ITGAV
CHAD group (LAMC3, CHAD, COL1A1, COL1A2, COL2A1, COL4A1, COL4A2, COL4A5, COL4A6, COL4A3, COL4A4, COL6A2, COL6A1, COL6A6, COL6A5, COL6A3, COL9A3, COL9A1, COL9A2, COMP, THBS3, THBS2, THBS4, FREM1, FREM2, DMP1, DSPP, FGA, FGB, FGG, LAMB4, FN1, NPNT, LAMA1, LAMA2, TNC, TNXB, TNN, TNR, IBSP, ICAM1, ICAM2, ICAM3, ICAM4, LAMA5, LAMA3, LAMA4, LAMB1, LAMB2, LAMB3, LAMC1, LAMC2, RELN, SPP1, TGFB1, THBS1, C3, VCAM1, VTN, VWF, FRAS1, MADCAM1, CDH1, 114225299 [COL2A], 114205549 [COL6A]) -> the complex of ITGB1 group (ITGB1, ITGB2, ITGB3, ITGB4, ITGB5, ITGB6, ITGB7, ITGB8, 114202732 [ITGB8]) + ITGA11 group (ITGA11, ITGA6, ITGA1, ITGA2, ITGA2B, ITGA3, ITGA4, ITGA5, ITGA7, ITGA9, ITGAD, ITGAE, ITGAL, ITGAM, ITGAV, ITGA10, ITGA8, 114203024 [ITGA2], 114214336 [ITGAX])
the complex of ITGB1 group + ITGA11 group -> FLNA/FLNB; TLN2/TLN1; VCL; PXN; ACTN4/ACTN1; FERMT2/FERMT1/FERMT3; the complex of PARVB/PARVG/PARVA + LIMS1/LIMS2 + ILK; PTK2; SRC/114203512 [SRC]
PXN -> ACTB/ACTG1
VCL -> ACTB/ACTG1
TLN2/TLN1 -> ACTB/ACTG1
FLNA/FLNB -> ACTB/ACTG1
the complex of PARVB/PARVG/PARVA + LIMS1/LIMS2 + ILK -> ACTB/ACTG1; ARHGEF6
ARHGEF6 -> RAC1 group (RAC1, RAC2, RAC3, 114203962 [RAC1], 114210095 [RAC1]); CDC42/114224473 [CDC42]
CDC42/114224473 [CDC42] -> ACTB/ACTG1 (indirect effect)
RAC1 group -> ACTB/ACTG1 (indirect effect)
ACTN4/ACTN1 -> ACTB/ACTG1
SRC/114203512 [SRC] -> PIK3R3 group (PIK3R3, PIK3R1, PIK3R2, PIK3CB, PIK3CA, PIK3CD)
PIK3R3 group -> AKT2 group (AKT2, AKT1, AKT3, 114203265 [AKT]) (indirect effect)
AKT2 group -> MTOR (phosphorylation)
PTK2 -> PIK3R3 group
ILK -| GSK3B (phosphorylation)
ILK -> AKT2 group (phosphorylation)
GSK3B -| CTNNB1 (phosphorylation)
CTNNB1 -> CCND1/CCND2/CCND3 (indirect effect)
EGF group (EGF, VEGFC, VEGFD, HGF, IGF1, PDGFB, PGF, PDGFC, PDGFD, VEGFA, VEGFB) -> EGFR group (EGFR, ERBB2, FLT1, FLT4, IGF1R, KDR, MET, PDGFRA, PDGFRB)
EGFR group --- NCK2
NCK2 --- LIMS1/LIMS2

## Genes
PIK3CB (114205617): phosphatidylinositol 4,5-bisphosphate 3-kinase catalytic subunit beta isoform isoform X1 [K00922; EC 2.7.1.153]
PIK3CA (114206954): phosphatidylinositol 4,5-bisphosphate 3-kinase catalytic subunit alpha isoform [K00922; EC 2.7.1.153]
PIK3CD (114213130): phosphatidylinositol 4,5-bisphosphate 3-kinase catalytic subunit delta isoform isoform X1 [K00922; EC 2.7.1.153]
CTNNB1 (114212343): catenin beta-1 [K02105]
PIK3R3 (114224308): phosphatidylinositol 3-kinase regulatory subunit gamma [K02649]
PIK3R1 (114224631): phosphatidylinositol 3-kinase regulatory subunit alpha isoform X1 [K02649]
PIK3R2 (114226659): phosphatidylinositol 3-kinase regulatory subunit beta [K02649]
GSK3B (114214730): glycogen synthase kinase-3 beta isoform X1 [K03083; EC 2.7.11.26]
VWF (114222568): von Willebrand factor [K03900]
FGA (114210153): fibrinogen alpha chain [K03903]
FGB (114210152): fibrinogen beta chain isoform X1 [K03904]
FGG (114210086): fibrinogen gamma chain isoform X1 [K03905]
C3 (114226149): complement C3 [K03990]
EGF (114222658): pro-epidermal growth factor [K04357]
EGFR (114213645): epidermal growth factor receptor isoform X1 [K04361; EC 2.7.10.1]
PDGFRA (114206758): platelet-derived growth factor receptor alpha [K04363; EC 2.7.10.1]
RAC1 (114197462): ras-related C3 botulinum toxin substrate 1 [K04392]
114203962: ras-related C3 botulinum toxin substrate 1 [K04392]
114210095: LOW QUALITY PROTEIN: ras-related C3 botulinum toxin substrate 1-like [K04392]
CDC42 (114199036): cell division control protein 42 homolog [K04393]
114224473: cell division control protein 42 homolog [K04393]
FLNA (114201601): filamin-A isoform X1 [K04437]
114203265: RAC-beta serine/threonine-protein kinase [K04456; EC 2.7.11.1]
AKT2 (114203268): RAC-beta serine/threonine-protein kinase [K04456; EC 2.7.11.1]
AKT1 (114206518): RAC-alpha serine/threonine-protein kinase isoform X1 [K04456; EC 2.7.11.1]
AKT3 (114215523): RAC-gamma serine/threonine-protein kinase isoform X1 [K04456; EC 2.7.11.1]
CCND1 (114220310): G1/S-specific cyclin-D1 [K04503]
COMP (114196420): cartilage oligomeric matrix protein [K04659]
THBS3 (114198631): thrombospondin-3 [K04659]
THBS2 (114209289): thrombospondin-2 [K04659]
THBS4 (114217613): thrombospondin-4 [K04659]
ERBB2 (114198487): receptor tyrosine-protein kinase erbB-2 [K05083; EC 2.7.10.1]
IGF1R (114223793): insulin-like growth factor 1 receptor [K05087; EC 2.7.10.1]
PDGFRB (114211916): platelet-derived growth factor receptor beta isoform X1 [K05089; EC 2.7.10.1]
FLT1 (114211921): vascular endothelial growth factor receptor 1 [K05096; EC 2.7.10.1]
FLT4 (114201213): vascular endothelial growth factor receptor 3 [K05097; EC 2.7.10.1]
KDR (114206757): vascular endothelial growth factor receptor 2 [K05098; EC 2.7.10.1]
MET (114210625): hepatocyte growth factor receptor [K05099; EC 2.7.10.1]
VEGFA (114204633): vascular endothelial growth factor A [K05448]
VEGFC (114206170): vascular endothelial growth factor C [K05449]
VEGFD (114218047): vascular endothelial growth factor D [K05449]
PDGFC (114210145): platelet-derived growth factor C isoform X1 [K05450]
PDGFD (114211231): platelet-derived growth factor D isoform X1 [K05450]
IGF1 (114222977): insulin-like growth factor I isoform X1 [K05459]
HGF (114221299): hepatocyte growth factor isoform X1 [K05460]
LAMC1 (114222807): laminin subunit gamma-1 [K05635]
LAMB1 (114201698): laminin subunit beta-1 [K05636]
LAMA1 (114224715): laminin subunit alpha-1 [K05637]
LAMA2 (114225654): laminin subunit alpha-2 [K05637]
CDH1 (114201853): cadherin-1 [K05689]
ACTB (114197483): actin, cytoplasmic 1 [K05692]
ACTG1 (114216053): actin, cytoplasmic 2 [K05692]
ACTN4 (114198920): alpha-actinin-4 [K05699]
ACTN1 (114224643): alpha-actinin-1 isoform X1 [K05699]
VCL (114214126): vinculin isoform X1 [K05700]
114203512: proto-oncogene tyrosine-protein kinase Src [K05704; EC 2.7.10.2]
SRC (114203513): proto-oncogene tyrosine-protein kinase Src [K05704; EC 2.7.10.2]
FN1 (114215923): fibronectin isoform X1 [K05717]
ITGAL (114214543): integrin alpha-L isoform X1 [K05718]
ITGB1 (114222402): integrin beta-1 [K05719]
PTK2 (114211152): focal adhesion kinase 1 isoform X1 [K05725; EC 2.7.10.2]
ARHGEF6 (114201453): rho guanine nucleotide exchange factor 6 isoform X1 [K05729]
PXN (114219196): paxillin isoform X1 [K05760]
COL1A1 (114201157): LOW QUALITY PROTEIN: collagen alpha-1(I) chain [K06236]
COL1A2 (114220766): collagen alpha-2(I) chain [K06236]
COL4A1 (114196618): collagen alpha-1(IV) chain isoform X1 [K06237]
COL4A2 (114196641): collagen alpha-2(IV) chain [K06237]
COL4A5 (114198341): collagen alpha-5(IV) chain isoform X1 [K06237]
COL4A6 (114198363): collagen alpha-6(IV) chain-like [K06237]
COL4A3 (114210819): collagen alpha-3(IV) chain [K06237]
COL4A4 (114210852): collagen alpha-4(IV) chain [K06237]
COL6A2 (114201841): collagen alpha-2(VI) chain isoform X1 [K06238]
COL6A1 (114201844): collagen alpha-1(VI) chain [K06238]
114205549: collagen alpha-4(VI) chain-like [K06238]
COL6A6 (114205584): collagen alpha-6(VI) chain [K06238]
COL6A5 (114205695): collagen alpha-5(VI) chain [K06238]
COL6A3 (114210864): collagen alpha-3(VI) chain [K06238]
LAMA5 (114199288): laminin subunit alpha-5 [K06240]
LAMA3 (114205025): laminin subunit alpha-3 isoform X1 [K06240]
LAMA4 (114209944): laminin subunit alpha-4 [K06241]
LAMB2 (114225019): laminin subunit beta-2 isoform X1 [K06243]
LAMB3 (114225917): laminin subunit beta-3 [K06244]
LAMB4 (114201704): laminin subunit beta-4 [K06245]
LAMC2 (114222885): laminin subunit gamma-2 [K06246]
LAMC3 (114198881): laminin subunit gamma-3 [K06247]
CHAD (114201159): chondroadherin [K06248]
RELN (114220642): reelin isoform X1 [K06249; EC 3.4.21.-]
SPP1 (114220121): osteopontin isoform X1 [K06250]
VTN (114213730): vitronectin [K06251]
TNC (114212775): tenascin [K06252]
TNXB (114222095): tenascin-X [K06252]
TNN (114223943): LOW QUALITY PROTEIN: tenascin-N [K06252]
TNR (114224014): tenascin-R isoform X1 [K06252]
IBSP (114220110): bone sialoprotein 2 [K06253]
TLN2 (114206539): talin-2 [K06271]
TLN1 (114218273): talin-1 isoform X1 [K06271]
ILK (114219330): integrin-linked protein kinase isoform X1 [K06272; EC 2.7.11.1]
PARVB (114218362): beta-parvin isoform X1 [K06275]
PARVG (114218551): gamma-parvin [K06275]
PARVA (114219346): alpha-parvin [K06275]
ITGAM (114214337): integrin alpha-M isoform X1 [K06461]
114214336: integrin alpha-X-like isoform X1 [K06462]
ITGB2 (114226448): LOW QUALITY PROTEIN: integrin beta-2 [K06464]
ITGA2B (114200595): integrin alpha-IIb isoform X1 [K06476]
ITGA1 (114204778): integrin alpha-1 isoform X1 [K06480]
ITGA2 (114203023): integrin alpha-2-like [K06481]
114203024: integrin alpha-2-like [K06481]
ITGA3 (114201138): integrin alpha-3 [K06482]
ITGA4 (114223322): integrin alpha-4 isoform X1 [K06483]
ITGA5 (114225746): integrin alpha-5 [K06484]
ITGA6 (114225908): integrin alpha-6 isoform X1 [K06485]
ICAM3 (114197701): intercellular adhesion molecule 3 [K06486]
ITGAV (114223458): integrin alpha-V isoform X1 [K06487]
ICAM1 (114197761): intercellular adhesion molecule 1 [K06490]
ITGB3 (114196720): integrin beta-3 [K06493]
ICAM2 (114196694): intercellular adhesion molecule 2 [K06523]
ITGAE (114202309): integrin alpha-E isoform X1 [K06524]
ITGB4 (114216141): integrin beta-4 isoform X1 [K06525]
VCAM1 (114207980): vascular cell adhesion protein 1 [K06527]
ICAM4 (114197725): intercellular adhesion molecule 4 [K06581]
ITGA7 (114214976): integrin alpha-7 isoform X1 [K06583]
ITGA8 (114217308): integrin alpha-8 isoform X1 [K06584]
ITGA9 (114212231): integrin alpha-9 isoform X1 [K06585]
ITGA10 (114197320): integrin alpha-10 isoform X1 [K06586]
ITGA11 (114206512): integrin alpha-11 [K06587]
ITGB5 (114199406): integrin beta-5 isoform X1 [K06588]
ITGB6 (114216508): integrin beta-6 [K06589]
ITGB7 (114225725): integrin beta-7 [K06590]
114202732: integrin beta-8 [K06591]
ITGB8 (114202735): integrin beta-8 [K06591]
ITGAD (114214524): LOW QUALITY PROTEIN: integrin alpha-D [K06594]
MADCAM1 (114226110): mucosal addressin cell adhesion molecule 1 isoform X1 [K06779]
NPNT (114222686): nephronectin [K06824]
MTOR (114213180): serine/threonine-protein kinase mTOR isoform X1 [K07203; EC 2.7.11.1]
RAC2 (114218556): ras-related C3 botulinum toxin substrate 2 isoform X1 [K07860]
RAC3 (114216204): ras-related C3 botulinum toxin substrate 3 isoform X1 [K07861]
COL9A3 (114199310): collagen alpha-3(IX) chain [K08131]
COL9A1 (114204569): collagen alpha-1(IX) chain [K08131]
COL9A2 (114224260): collagen alpha-2(IX) chain [K08131]
CCND2 (114222473): G1/S-specific cyclin-D2 [K10151]
CCND3 (114204469): G1/S-specific cyclin-D3 isoform X1 [K10152]
TGFB1 (114202548): transforming growth factor beta-1 proprotein isoform X1 [K13375]
THBS1 (114221286): thrombospondin-1 [K16857]
VEGFB (114220332): vascular endothelial growth factor B isoform X1 [K16858]
PGF (114205060): placenta growth factor [K16859]
FERMT1 (114216416): kindlin 1 [K17082]
FERMT2 (114205484): kindlin 2 [K17083]
FERMT3 (114220234): fermitin family homolog 3 isoform X1 [K17084]
PDGFB (114218415): platelet-derived growth factor subunit B isoform X1 [K17386]
COL2A1 (114224064): collagen alpha-1(II) chain [K19719]
114225299: collagen type II alpha [K19719]
NCK2 (114209679): cytoplasmic protein NCK2 [K19862]
DMP1 (114220072): dentin matrix acidic phosphoprotein 1 [K23328]
LIMS1 (114199381): LIM and senescent cell antigen-like-containing domain protein 1/2 [K23354]
LIMS2 (114207287): LIM and senescent cell antigen-like-containing domain protein 1/2 [K23354]
FRAS1 (114206770): extracelluar matrix protein FRAS1 [K23379]
FREM1 (114212413): FRAS1-related extracelluar matrix protein 1/2 [K23380]
FREM2 (114212460): FRAS1-related extracelluar matrix protein 1/2 [K23380]
DSPP (114220109): dentin sialophosphoprotein [K23573]
FLNB (114214590): filamin-B isoform X1 [K27392]
